# Lipid metabolism > lipid degradation > glycerol metabolism > NAD-dependent glycerol-3-phosphate dehydrogenase

Organism: Vaccinium macrocarpon
Source: MapMan bin assignment (PLAZA 5.0)

Genes assigned to this bin (2):
- vmacro21969
- vmacro13713

Identifier: 5.7.4.3
Parent bin: Lipid metabolism > lipid degradation > glycerol metabolism
